Phosphatidylinositol signaling pathway in Carassius auratus

Class: Signal transduction. Proteins placed by automatic annotation (unreviewed entries).

Member. Genes: LOC113050763 (A0A6P6KC60), LOC113053660 (A0A6P6KQM7), LOC113093899 (A0A6P6P2J9), inpp4aa (A0A6P6Q7G8)
  1D-myo-inositol 3,4-bisphosphate + H2O = 1D-myo-inositol 3-phosphate + phosphate [RHEA:43388]
  1D-myo-inositol 1,3,4-trisphosphate + H2O = 1D-myo-inositol 1,3-bisphosphate + phosphate [RHEA:43392]
Member. Genes: LOC113050763 (A0A6P6KBU1), LOC113093899 (A0A6P6P2Q3), inpp4aa (A0A6P6Q3A9)
  1D-myo-inositol 1,3,4-trisphosphate + H2O = 1D-myo-inositol 1,3-bisphosphate + phosphate [RHEA:43392]
  1D-myo-inositol 3,4-bisphosphate + H2O = 1D-myo-inositol 3-phosphate + phosphate [RHEA:43388]
